Pathway: Vancomycin resistance - Leminorella grimontii
KEGG pathway lgb01502
Organism: Leminorella grimontii (Prokaryotes > Bacteria > Enterobacteria > Leminorella)
Derived from the reference map by orthology, which does not show that the pathway is active here.
Only part of this genome's gene assignments is listed here.
Class: Human Diseases > Drug resistance: antimicrobial

Genes:
  mraY (V8L73_13870): phospho-N-acetylmuramoyl-pentapeptide-transferase [K01000; EC 2.7.8.13]
  alr (V8L73_02590): alanine racemase [K01775; EC 5.1.1.1]
  murF (V8L73_13875): UDP-N-acetylmuramoyl-tripeptide--D-alanyl-D-alanine ligase [K01929; EC 6.3.2.10]
  murG (V8L73_13855): UDP-N-acetylglucosamine--N-acetylmuramyl-(pentapeptide) pyrophosphoryl-undecaprenol N-acetylglucosamine transferase [K02563; EC 2.4.1.227]
